Organism: Mus musculus (translated from human by orthology)

Regulation collected from pathway and interaction resources:
1. Ceacam16 (Cell adhesion molecule CEACAM16) acts on [this gene product] [CellTalkDB; PMID 25080593]

Target: Tecta
Identifier: O08523
Protein name: Alpha-tectorin